Organism: Homo sapiens
Evidence: text mining, prediction, high-throughput screens or automatic expansion of pathway diagrams; not curated as such by hand

Text-mined or predicted regulation:
- ETV4 (ETS translocation variant 4) induces transcription of [this gene product] [GEREDB; PMID 15253939]
- SIX4 (Homeobox protein SIX4) represses transcription of [this gene product] [GEREDB; PMID 15788460]
- Transcription factors without a cited paper, each regulates transcription of [this gene product]: ZNF165 [ReMap, DoRothEA confidence D]

Target: SCX
Identifier: Q7RTU7
Protein name: Basic helix-loop-helix transcription factor scleraxis